# 927081 targets

Organism: Arabidopsis lyrata
Source: PlantRegMap
Method: promoter motif matches that lie in conserved elements or pass the FunTFBS conservation filter

Targets with a functional binding site (FunTFBS) (65):
315208, 317829, 321237, 321345, 323420, 325255, 335330, 343774, 354960, 356966, 471402, 473504, 473579, 474076, 474420, 475539, 476537, 477069, 477810, 478562, 479158, 483877, 483948, 486647, 487109,
487444, 488230, 488863, 489951, 490337, 491276, 491901, 493291, 494418, 494760, 496095, 496096, 497374, 892707, 897742, 900511, 901488, 904629, 910061, 915596, 915980, 916807, 916898, 919476, 919477,
923194, 924726, 924738, 925362, 926181, 929590, 932901, 935348, 935693, 942831, 947121, 949355, 949917, 950140, 950465

Targets with a motif in a conserved element (204):
489298, 922939, 942506, 902782, 356177, 943466, 924607, 315525, 922683, 487367, 322297, 900654, 476164, 483055, 936621, 938143, 324014, 355774, 332511, 897276, 483053, 314063, 891031, 315769, 472155,
325322, 489935, 935133, 945284, 492146, 479886, 345276, 479948, 945513, 937466, 478398, 922143, 891045, 488134, 898995, 480743, 928624, 906234, 916174, 312925, 488355, 936169, 493636, 933939, 911507,
487386, 915751, 323273, 489622, 937318, 942383, 475199, 483474, 912893, 341528, 901143, 482453, 941727, 936357, 471437, 496503, 941166, 489637, 887710, 321053, 892570, 929807, 485130, 480115, 351661,
471171, 494201, 475068, 353756, 922587, 918888, 892456, 340841, 493002, 489297, 940775, 927927, 493077, 483344, 487941, 896748, 913583, 939712, 482197, 914558, 495985, 483560, 487347, 897459, 936746,
329709, 940266, 312926, 313807, 949785, 920619, 478235, 485002, 483804, 941859, 492898, 910021, 338071, 477851, 918887, 493136, 487456, 316086, 920696, 478332, 942410, 930977, 490399, 927823, 357390,
476918, 475033, 950441, 915752, 330667, 939954, 893698, 476358, 893609, 472140, 926353, 477122, 480117, 489620, 312113, 481390, 477100, 483390, 944205, 471931, 941477, 481922, 482892, 472886, 494387,
354720, 472216, 330311, 937483, 480999, 950397, 926907, 925349, 950201, 943996, 490234, 492204, 323253, 894018, 337666, 495575, 899725, 478044, 487064, 471438, 927877, 479724, 497372, 476418, 934382,
924987, 485615, 932031, 484660, 329677, 483292, 489838, 951153, 940786, 951330, 470455, 941015, 903224, 477212, 940069, 488028, 943718, 482724, 483594, 481008, 472512, 496719, 356638, 893370, 480640,
473354, 476305, 927298, 487117
